Organism: Sphenodon punctatus. Proteins placed by automatic annotation (unreviewed entries).

Sub-pathway: hypotaurine from L-cysteine
Step 1 of 2: cysteine dioxygenase (EC 1.13.11.20). Genes: ENSSPUG00000017401.1 (A0A8D0HE40)
  L-cysteine + O2 = 3-sulfino-L-alanine + H(+) [RHEA:20441]

Pathway: taurine biosynthesis (organosulfur biosynthesis) in Sphenodon punctatus.
